Clade-specific metabolism > Brassicaceae > glucosinolate biosynthesis > benzenic and indolic core structure
Triticum turgidum, MapMan bin assignment (PLAZA 5.0)

Identifier: 30.1.1.6
Parent bin: Clade-specific metabolism > Brassicaceae > glucosinolate biosynthesis
Child terms with annotated genes: Clade-specific metabolism > Brassicaceae > glucosinolate biosynthesis > benzenic and indolic core structure > tryptophan N-monooxygenase (3)

Clade-specific metabolism > Brassicaceae > glucosinolate biosynthesis > benzenic and indolic core structure > tryptophan N-monooxygenase (3):
TRITD4Av1G214350 TRITD6Av1G021330 TRITD5Bv1G246180
